Organism: Candidatus Symbiobacter mobilis CR. Proteins placed by automatic annotation (unreviewed entries).

Sub-pathway: 5-aminolevulinate from L-glutamyl-tRNA(Glu)
Step 1 of 2: glutamyl-tRNA reductase (EC 1.2.1.70). Genes: hemA (Cenrod_2120, U5N9E6)
  (S)-4-amino-5-oxopentanoate + tRNA(Glu) + NADP(+) = L-glutamyl-tRNA(Glu) + NADPH + H(+) [RHEA:12344]
Step 2 of 2: glutamate-1-semialdehyde 2,1-aminomutase (EC 5.4.3.8). Genes: hemL (Cenrod_1124, U5N747)
  (S)-4-amino-5-oxopentanoate = 5-aminolevulinate [RHEA:14265]

Sub-pathway: coproporphyrinogen-III from 5-aminolevulinate
Step 1 of 4: porphobilinogen synthase (EC 4.2.1.24). Genes: hemB (Cenrod_1252, U5NB08)
  2 5-aminolevulinate = porphobilinogen + 2 H2O + H(+) [RHEA:24064]
Step 2 of 4: hydroxymethylbilane synthase (EC 2.5.1.61). Genes: hemC (Cenrod_1750, U5NCG1)
  4 porphobilinogen + H2O = hydroxymethylbilane + 4 NH4(+) [RHEA:13185]
Step 4 of 4: uroporphyrinogen decarboxylase (EC 4.1.1.37). Genes: hemE (Cenrod_0880, U5N9R6)
  uroporphyrinogen III + 4 H(+) = coproporphyrinogen III + 4 CO2 [RHEA:19865]

Sub-pathway: protoporphyrinogen-IX from coproporphyrinogen-III (AdoMet route)
Step 1 of 1: coproporphyrinogen dehydrogenase (EC 1.3.98.3). Genes: hemN-2 (Cenrod_2326, U5NDV2)
  coproporphyrinogen III + 2 S-adenosyl-L-methionine = protoporphyrinogen IX + 2 5'-deoxyadenosine + 2 L-methionine + 2 CO2 [RHEA:15425]

Sub-pathway: protoporphyrin-IX from protoporphyrinogen-IX
Step 1 of 1: protoporphyrinogen IX dehydrogenase (quinone) (EC 1.3.5.3). Genes: hemG (Cenrod_0639, U5N5V5)
  protoporphyrinogen IX + 3 a ubiquinone = protoporphyrin IX + 3 a ubiquinol [RHEA:63936]
  protoporphyrinogen IX + 3 a menaquinone = protoporphyrin IX + 3 a menaquinol [RHEA:27409]
  protoporphyrinogen IX + 3 a quinone = protoporphyrin IX + 3 a quinol [RHEA:65032]

Pathway: protoporphyrin-IX biosynthesis (porphyrin-containing compound metabolism) in Candidatus Symbiobacter mobilis CR.
